phaeogem Fistulifera solaris, a genome-scale metabolic model of Fistulifera solaris: subsystems with one or two reactions (part 6 of 9)

phosphopantothenate biosynthesis II
1. type III pantothenate kinase (PANTOTHENATE-KIN-RXN)
   ATP + (R)-pantothenate → H+ + (R)-4'-phosphopantothenate + ADP  (cytosol)
   Genes: (FisN_2Hh343 and FisN_2Lh343) or (FisN_2Lh423 and FisN_2Hh423) or (FisN_2Lh426 and FisN_2Hh426)

Methanobacterium thermoautotrophicum biosynthetic metabolism
1. phosphoenolpyruvate carboxylase (PEPCARBOX-RXN)
   phosphoenolpyruvate + hydrogencarbonate → phosphate + oxaloacetate  (cytosol)
   Genes: (FisN_16Hh035 and FisN_14Hh009 and FisN_16Lh035 and FisN_14Lh009) or (FisN_14Lh329 and FisN_14Hh329)
2. pyruvate carboxylase (PYRUVATE-CARBOXYLASE-RXN)
   pyruvate + hydrogencarbonate + ATP → H+ + oxaloacetate + ADP + phosphate  (cytosol)
   Genes: FisN_2Hh013 and FisN_2Hu028 and FisN_2Lh013

CO2 fixation into oxaloacetate (anaplerotic)
1. phosphoenolpyruvate carboxylase (PEPCARBOX-RXN)
   phosphoenolpyruvate + hydrogencarbonate → phosphate + oxaloacetate  (cytosol)
   Genes: (FisN_16Hh035 and FisN_14Hh009 and FisN_16Lh035 and FisN_14Lh009) or (FisN_14Lh329 and FisN_14Hh329)
2. carbonic anhydrase (RXN0-5224)
   hydrogencarbonate + H+ ⇌ CO2 + H2O  (cytosol)
   Genes: (FisN_6Lh083 and FisN_6Hh083) or (FisN_24Lh156 and FisN_24Hh156) or (FisN_1Lh037 and FisN_1Hh037) or (FisN_10Hh027 and FisN_10Lh027)

sucrose biosynthesis III
1. glucose-6-phosphate isomerase (PGLUCISOM-RXN)
   α-D-glucose 6-phosphate ⇌ β-D-fructofuranose 6-phosphate  (cytosol)
   Genes: (FisN_7Lh312 and FisN_7Hh312) or (FisN_1Lh246 and FisN_1Hh246) or (FisN_12Hu384 and FisN_UnNu049) or (FisN_1Lh456 and FisN_1Hh456)

D-sorbitol biosynthesis I
1. glucose-6-phosphate isomerase (PGLUCISOM-RXN)
   α-D-glucose 6-phosphate ⇌ β-D-fructofuranose 6-phosphate  (cytosol)
   Genes: (FisN_7Lh312 and FisN_7Hh312) or (FisN_1Lh246 and FisN_1Hh246) or (FisN_12Hu384 and FisN_UnNu049) or (FisN_1Lh456 and FisN_1Hh456)

L-cysteine biosynthesis IX (Trichomonas vaginalis)
1. D-3-phosphoglycerate dehydrogenase (PGLYCDEHYDROG-RXN)
   3-phospho-D-glycerate + NAD+ ⇌ H+ + 3-phosphooxypyruvate + NADH  (cytosol)
   Genes: (FisN_3Lh417 and FisN_3Hh417) or (FisN_18Hh190 and FisN_1Hh544 and FisN_18Lh190 and FisN_1Hh543 and FisN_1Lh543 and FisN_1Lh544) or (FisN_1Lh543 and FisN_1Lh544 and FisN_1Hh544 and FisN_1Hh543) or (FisN_18Hh190 and FisN_18Lh190)
2. phosphoserine aminotransferase (PSERTRANSAM-RXN)
   O-phospho-L-serine + 2-oxoglutarate ⇌ L-glutamate + 3-phosphooxypyruvate  (cytosol)
   Genes: (FisN_10Lh171 and FisN_10Hh171) or (FisN_3Lh417 and FisN_3Hh417) or (FisN_18Hh190 and FisN_18Lh190) or (FisN_1Lh543 and FisN_1Lh544 and FisN_1Hh544 and FisN_1Hh543)

phosphatidylglycerol biosynthesis II (non-plastidic)
1. CDP-diacylglycerol--glycerol-3-phosphate 3-phosphatidyltransferase (PHOSPHAGLYPSYN-RXN)
   a CDP-diacylglycerol + sn-glycerol 3-phosphate → CMP + a phosphatidylglycerophosphate + H+  (cytosol)
   Genes: (FisN_3Lh555 and FisN_3Hh555) or (FisN_36Hu039) or (FisN_7Hh319 and FisN_7Lh319)
2. PGP phosphatase (PGPPHOSPHA-RXN)
   a phosphatidylglycerophosphate + H2O → a phosphatidylglycerol + phosphate  (cytosol)
   Genes: (FisN_25Hu089) or (FisN_6Lh371 and FisN_6Hh371) or (FisN_12Lh275 and FisN_12Hh275) or (FisN_4Hu524)

phosphatidylglycerol biosynthesis I (plastidic)
1. CDP-diacylglycerol--glycerol-3-phosphate 3-phosphatidyltransferase (PHOSPHAGLYPSYN-RXN)
   a CDP-diacylglycerol + sn-glycerol 3-phosphate → CMP + a phosphatidylglycerophosphate + H+  (cytosol)
   Genes: (FisN_3Lh555 and FisN_3Hh555) or (FisN_36Hu039) or (FisN_7Hh319 and FisN_7Lh319)
2. PGP phosphatase (PGPPHOSPHA-RXN)
   a phosphatidylglycerophosphate + H2O → a phosphatidylglycerol + phosphate  (cytosol)
   Genes: (FisN_25Hu089) or (FisN_6Lh371 and FisN_6Hh371) or (FisN_12Lh275 and FisN_12Hh275) or (FisN_4Hu524)

chitin derivatives degradation
1. phosphoacetylglucosamine mutase (PHOSACETYLGLUCOSAMINEMUT-RXN)
   N-acetyl-D-glucosamine 6-phosphate ⇌ N-acetyl-α-D-glucosamine 1-phosphate  (cytosol)
   Genes: (FisN_9Hh007 and FisN_9Lh007) or (FisN_8Lh190 and FisN_8Hh190)

gallate degradation III (anaerobic)
1. phosphate acetyltransferase (PHOSACETYLTRANS-RXN)
   phosphate + acetyl-CoA ⇌ acetyl phosphate + CoA  (cytosol)
   Genes: FisN_19Hh247 and FisN_1Hh633 and FisN_1Lh633 and FisN_19Lh247

pyruvate fermentation to acetate II
1. pyruvate dehydrogenase E1 component beta subunit (PYRUVDEH-RXN)
   pyruvate + NAD+ + CoA → acetyl-CoA + CO2 + NADH  (cytosol)
   Genes: (FisN_13Hh297 and FisN_13Lh297) or (FisN_38Hh010 and FisN_38Lh010) or (FisN_20Lh183 and FisN_20Hh183) or (FisN_12Lh029 and FisN_12Hh029) or (FisN_3Lh038 and FisN_3Hh038)
2. phosphate acetyltransferase (PHOSACETYLTRANS-RXN)
   phosphate + acetyl-CoA ⇌ acetyl phosphate + CoA  (cytosol)
   Genes: FisN_19Hh247 and FisN_1Hh633 and FisN_1Lh633 and FisN_19Lh247

sulfoacetaldehyde degradation I
1. phosphate acetyltransferase (PHOSACETYLTRANS-RXN)
   phosphate + acetyl-CoA ⇌ acetyl phosphate + CoA  (cytosol)
   Genes: FisN_19Hh247 and FisN_1Hh633 and FisN_1Lh633 and FisN_19Lh247

methanogenesis from acetate
1. phosphate acetyltransferase (PHOSACETYLTRANS-RXN)
   phosphate + acetyl-CoA ⇌ acetyl phosphate + CoA  (cytosol)
   Genes: FisN_19Hh247 and FisN_1Hh633 and FisN_1Lh633 and FisN_19Lh247

acetate and ATP formation from acetyl-CoA I
1. phosphate acetyltransferase (PHOSACETYLTRANS-RXN)
   phosphate + acetyl-CoA ⇌ acetyl phosphate + CoA  (cytosol)
   Genes: FisN_19Hh247 and FisN_1Hh633 and FisN_1Lh633 and FisN_19Lh247

pyruvate fermentation to acetate IV
1. phosphate acetyltransferase (PHOSACETYLTRANS-RXN)
   phosphate + acetyl-CoA ⇌ acetyl phosphate + CoA  (cytosol)
   Genes: FisN_19Hh247 and FisN_1Hh633 and FisN_1Lh633 and FisN_19Lh247
2. formate C-acetyltransferase (PYRUVFORMLY-RXN)
   formate + acetyl-CoA ⇌ pyruvate + CoA  (cytosol)
   Genes: FisN_27Lh076 and FisN_27Hh076

sulfolactate degradation II
1. phosphate acetyltransferase (PHOSACETYLTRANS-RXN)
   phosphate + acetyl-CoA ⇌ acetyl phosphate + CoA  (cytosol)
   Genes: FisN_19Hh247 and FisN_1Hh633 and FisN_1Lh633 and FisN_19Lh247

choline biosynthesis III
1. choline/ethanolamine phosphotransferase (RXN-5781)
   a 1,2-diacyl-sn-glycerol + CDP-choline ⇌ a phosphatidylcholine + CMP + H+  (cytosol)
   Genes: (FisN_4Lh550 and FisN_4Hh550) or (FisN_17Hh065 and FisN_17Lh065) or (FisN_1Lh645 and FisN_1Hh645)
2. Phospholipase D (PHOSCHOL-RXN)
   a phosphatidylcholine + H2O → a phosphatidate + choline + H+  (cytosol)
   Genes: (FisN_15Lh031 and FisN_15Hh031) or (FisN_2Hh510 and FisN_2Lh510)

peptidoglycan biosynthesis I (meso-diaminopimelate containing)
1. UDP-N-acetylmuramoyl-L-alanyl-D-glutamyl-meso-2,6-diaminopimelyl-D-alanyl-D-alanine:undecaprenyl-phosphate transferase (PHOSNACMURPENTATRANS-RXN)
   UDP-N-acetyl-α-D-muramoyl-L-alanyl-γ-D-glutamyl-meso-2,6-diaminopimeloyl-D-alanyl-D-alanine + di-trans,octa-cis-undecaprenyl phosphate → Und-PP-Mur2Ac-L-Ala-γ-D-Glu-DAP-D-Ala-D-Ala + UMP  (cytosol)
   Genes: (FisN_22Lh036 and FisN_22Hh036) or (FisN_1Lh080 and FisN_1Hh080)

phosphatidylethanolamine biosynthesis I
1. CDP-diacylglycerol-L-serine O-phosphatidyltransferase (PHOSPHASERSYN-RXN)
   a CDP-diacylglycerol + L-serine → CMP + a phosphatidylserine + H+  (cytosol)
   Genes: FisN_19Lh139 and FisN_19Hh139
2. PS decarboxylase (PHOSPHASERDECARB-RXN)
   a phosphatidylserine + H+ → a phosphatidylethanolamine + CO2  (cytosol)
   Genes: (FisN_5Lh250 and FisN_5Hh250) or (FisN_21Hh146 and FisN_21Lh146)

starch degradation III
1. phosphoglucomutase / phosphopentomutase (PHOSPHOGLUCMUT-RXN)
   α-D-glucopyranose 1-phosphate ⇌ D-glucopyranose 6-phosphate  (cytosol)
   Genes: (FisN_21Lh270 and FisN_21Hh270) or (FisN_17Lh227 and FisN_17Hh227) or (FisN_8Lh190 and FisN_8Hh190) or (FisN_24Hh151 and FisN_24Lh151) or (FisN_21Hh099 and FisN_21Lh099)

glucosylglycerol biosynthesis
1. phosphoglucomutase / phosphopentomutase (PHOSPHOGLUCMUT-RXN)
   α-D-glucopyranose 1-phosphate ⇌ D-glucopyranose 6-phosphate  (cytosol)
   Genes: (FisN_21Lh270 and FisN_21Hh270) or (FisN_17Lh227 and FisN_17Hh227) or (FisN_8Lh190 and FisN_8Hh190) or (FisN_24Hh151 and FisN_24Lh151) or (FisN_21Hh099 and FisN_21Lh099)

starch degradation V
1. phosphoglucomutase / phosphopentomutase (PHOSPHOGLUCMUT-RXN)
   α-D-glucopyranose 1-phosphate ⇌ D-glucopyranose 6-phosphate  (cytosol)
   Genes: (FisN_21Lh270 and FisN_21Hh270) or (FisN_17Lh227 and FisN_17Hh227) or (FisN_8Lh190 and FisN_8Hh190) or (FisN_24Hh151 and FisN_24Lh151) or (FisN_21Hh099 and FisN_21Lh099)

CDP-6-deoxy-D-gulose biosynthesis
1. phosphoglucomutase / phosphopentomutase (PHOSPHOGLUCMUT-RXN)
   α-D-glucopyranose 1-phosphate ⇌ D-glucopyranose 6-phosphate  (cytosol)
   Genes: (FisN_21Lh270 and FisN_21Hh270) or (FisN_17Lh227 and FisN_17Hh227) or (FisN_8Lh190 and FisN_8Hh190) or (FisN_24Hh151 and FisN_24Lh151) or (FisN_21Hh099 and FisN_21Lh099)

cyclic electron flow
1. Q-cycle (PLASTOQUINOL--PLASTOCYANIN-REDUCTASE-RXN)
   a plastoquinol [cytosol] + 2 an oxidized plastocyanin [cytosol] + 2 H+ [extracellular] → a plastoquinone [cytosol] + 2 a reduced plastocyanin [cytosol] + 4 H+ [cytosol]
   Genes: FisN_10Lh099 and FisN_3Hu440 and FisN_10Hh099

L-phenylalanine biosynthesis III (cytosolic, plants)
1. arogenate/prephenate dehydratase (PREPHENATEDEHYDRAT-RXN)
   H+ + prephenate ⇌ 3-phenyl-2-oxopropanoate + H2O + CO2  (cytosol)
   Genes: (FisN_5Lh467 and FisN_5Hh467) or (FisN_1Lh549) or (FisN_1Hh549)

3-dimethylallyl-4-hydroxybenzoate biosynthesis
1. Prephenate:NAD+ oxidoreductase(decarboxylating) (PREPHENATEDEHYDROG-RXN)
   prephenate + NAD+ → 3-(4-hydroxyphenyl)pyruvate + CO2 + NADH  (cytosol)
   Genes: (FisN_1Lh549 and FisN_1Hh549) or (FisN_6Hh136 and FisN_6Lh136) or (FisN_1Lh549 and FisN_6Hh136 and FisN_1Hh549 and FisN_6Lh136)

glutathione-glutaredoxin redox reactions
1. glutaredoxin reductase (glutathione) (PRODISULFREDUCT-A-RXN)
   2 glutathione + an oxidized glutaredoxin → glutathione disulfide + a reduced glutaredoxin  (cytosol)

L-cysteine biosynthesis VII (from S-sulfo-L-cysteine)
1. glutaredoxin reductase (glutathione) (PRODISULFREDUCT-A-RXN)
   2 glutathione + an oxidized glutaredoxin → glutathione disulfide + a reduced glutaredoxin  (cytosol)
2. serine O-acetyltransferase (SERINE-O-ACETTRAN-RXN)
   L-serine + acetyl-CoA → O-acetyl-L-serine + CoA  (cytosol)
   Genes: (FisN_13Lh011 and FisN_13Hh011) or (FisN_10Hh166 and FisN_10Lh166) or (FisN_8Hh205 and FisN_8Lh205)

beta-alanine biosynthesis II
1. butyryl-CoA dehydrogenase (PROPCOASYN-RXN)
   propanoyl-CoA + an oxidized electron-transfer flavoprotein + H+ → acryloyl-CoA + a reduced electron-transfer flavoprotein  (cytosol)
   Genes: FisN_4Lh363 and FisN_4Hh363
2. 3-hydroxyisobutyryl-CoA hydrolase (RXN-6384)
   3-hydroxypropanoyl-CoA + H2O → H+ + 3-hydroxypropanoate + CoA  (cytosol)
   Genes: FisN_9Hu211 and FisN_9Hu210

propanoyl CoA degradation I
1. Propanoyl-CoA:carbon-dioxide ligase (ADP-forming) (PROPIONYL-COA-CARBOXY-RXN)
   ATP + propanoyl-CoA + hydrogencarbonate ⇌ H+ + (S)-methylmalonyl-CoA + phosphate + ADP  (cytosol)
   Genes: (FisN_4Lh117 and FisN_4Hh117) or (FisN_2Lh071 and FisN_2Hh071) or (FisN_15Lh062 and FisN_15Hh062) or (FisN_3Hh371 and FisN_3Lh371)

protocatechuate degradation I (meta-cleavage pathway)
1. Protocatechuate:oxygen 4,5-oxidoreductase (decyclizing) (PROTOCATECHUATE-45-DIOXYGENASE-RXN)
   dioxygen + protocatechuate → H+ + 4-carboxy-2-hydroxymuconate-6-semialdehyde  (cytosol)
   Genes: FisN_2Hh386 and FisN_2Lh386

PRPP biosynthesis
1. ribose-phosphate pyrophosphokinase (PRPPSYN-RXN)
   D-ribose 5-phosphate + ATP ⇌ 5-phospho-α-D-ribose 1-diphosphate + AMP + H+  (cytosol)
   Genes: (FisN_2Hh170 and FisN_2Lh170) or (FisN_8Lu152) or (FisN_4Lh344 and FisN_4Hh344)

pseudouridine degradation
1. pseudouridylate synthase / pseudouridine kinase (PSEUDOURIDINE-KINASE-RXN)
   pseudouridine + ATP → H+ + pseudouridine 5'-phosphate + ADP  (cytosol)
   Genes: (FisN_11Hh089 and FisN_11Lh089) or (FisN_1Hu362)
2. pseudouridylate synthase / pseudouridine kinase (RXN0-5398)
   D-ribofuranose 5-phosphate + uracil ⇌ H2O + pseudouridine 5'-phosphate  (cytosol)
   Genes: (FisN_11Hh089 and FisN_11Lh089) or (FisN_13Hh094 and FisN_13Lh094)

protective electron sinks in the thylakoid membrane (PSII to PTOX)
1. photosystem II PsbU protein (PSII-RXN)
   hν [cytosol] + 2 a plastoquinone [cytosol] + 4 H+ [extracellular] + 2 H2O [cytosol] → 2 a plastoquinol [cytosol] + 4 H+ [cytosol] + dioxygen [cytosol]
   Genes: (FisN_31Lh082 and FisN_31Hh082) or (FisN_5Lh372 and FisN_5Hh372) or (FisN_30Lh079 and FisN_30Hh079) or (FisN_26Lh157 and FisN_26Hh157)

N-methyl-Δ1-pyrrolinium cation biosynthesis
1. S-Adenosyl-L-methionine:putrescine N-methyltransferase (PUTRESCINE-N-METHYLTRANSFERASE-RXN)
   S-adenosyl-L-methionine + putrescine → H+ + S-adenosyl-L-homocysteine + N-methylputrescine  (cytosol)
   Genes: (FisN_3Hh253 and FisN_3Lh253) or (FisN_3Hh253 and FisN_3Lh253 and FisN_4Hh396 and FisN_4Lh396)

4-amino-2-methyl-5-diphosphomethylpyrimidine biosynthesis
1. ATP:4-amino-2-methyl-5-phosphomethylpyrimidine phosphotransferase (PYRIMSYN3-RXN)
   4-amino-2-methyl-5-(phosphooxymethyl)pyrimidine + ATP → 4-amino-2-methyl-5-(diphosphooxymethyl)pyrimidine + ADP  (cytosol)
   Genes: FisN_13Hh185 and FisN_13Lh185

pyruvate fermentation to acetate VI
1. pyruvate-ferredoxin/flavodoxin oxidoreductase (PYRUFLAVREDUCT-RXN)
   pyruvate + CoA + 2 an oxidized ferredoxin [iron-sulfur] cluster ⇌ acetyl-CoA + CO2 + 2 a reduced ferredoxin [iron-sulfur] cluster + H+  (cytosol)
   Genes: FisN_11Lh327 and FisN_11Hh327
2. succinyl-CoA synthetase beta subunit (SUCCCOASYN-RXN)
   succinate + CoA + ATP ⇌ succinyl-CoA + ADP + phosphate  (cytosol)
   Genes: (FisN_9Hh080 and FisN_9Lh080) or (FisN_14Hh206 and FisN_14Lh206)

pyruvate fermentation to acetate I
1. pyruvate-ferredoxin/flavodoxin oxidoreductase (PYRUFLAVREDUCT-RXN)
   pyruvate + CoA + 2 an oxidized ferredoxin [iron-sulfur] cluster ⇌ acetyl-CoA + CO2 + 2 a reduced ferredoxin [iron-sulfur] cluster + H+  (cytosol)
   Genes: FisN_11Lh327 and FisN_11Hh327

reductive monocarboxylic acid cycle
1. pyruvate-ferredoxin/flavodoxin oxidoreductase (PYRUFLAVREDUCT-RXN)
   pyruvate + CoA + 2 an oxidized ferredoxin [iron-sulfur] cluster ⇌ acetyl-CoA + CO2 + 2 a reduced ferredoxin [iron-sulfur] cluster + H+  (cytosol)
   Genes: FisN_11Lh327 and FisN_11Hh327
2. formate C-acetyltransferase (PYRUVFORMLY-RXN)
   formate + acetyl-CoA ⇌ pyruvate + CoA  (cytosol)
   Genes: FisN_27Lh076 and FisN_27Hh076

L-glutamate degradation VII (to butanoate)
1. pyruvate-ferredoxin/flavodoxin oxidoreductase (PYRUFLAVREDUCT-RXN)
   pyruvate + CoA + 2 an oxidized ferredoxin [iron-sulfur] cluster ⇌ acetyl-CoA + CO2 + 2 a reduced ferredoxin [iron-sulfur] cluster + H+  (cytosol)
   Genes: FisN_11Lh327 and FisN_11Hh327

pyruvate fermentation to acetate III
1. pyruvate-ferredoxin/flavodoxin oxidoreductase (PYRUFLAVREDUCT-RXN)
   pyruvate + CoA + 2 an oxidized ferredoxin [iron-sulfur] cluster ⇌ acetyl-CoA + CO2 + 2 a reduced ferredoxin [iron-sulfur] cluster + H+  (cytosol)
   Genes: FisN_11Lh327 and FisN_11Hh327

PWY-8275
1. pyruvate-ferredoxin/flavodoxin oxidoreductase (PYRUFLAVREDUCT-RXN)
   pyruvate + CoA + 2 an oxidized ferredoxin [iron-sulfur] cluster ⇌ acetyl-CoA + CO2 + 2 a reduced ferredoxin [iron-sulfur] cluster + H+  (cytosol)
   Genes: FisN_11Lh327 and FisN_11Hh327

pyruvate fermentation to acetate VII
1. pyruvate-ferredoxin/flavodoxin oxidoreductase (PYRUFLAVREDUCT-RXN)
   pyruvate + CoA + 2 an oxidized ferredoxin [iron-sulfur] cluster ⇌ acetyl-CoA + CO2 + 2 a reduced ferredoxin [iron-sulfur] cluster + H+  (cytosol)
   Genes: FisN_11Lh327 and FisN_11Hh327

superpathway of glycolysis, pyruvate dehydrogenase, TCA, and glyoxylate bypass
1. pyruvate dehydrogenase E1 component beta subunit (PYRUVDEH-RXN)
   pyruvate + NAD+ + CoA → acetyl-CoA + CO2 + NADH  (cytosol)
   Genes: (FisN_13Hh297 and FisN_13Lh297) or (FisN_38Hh010 and FisN_38Lh010) or (FisN_20Lh183 and FisN_20Hh183) or (FisN_12Lh029 and FisN_12Hh029) or (FisN_3Lh038 and FisN_3Hh038)

pyruvate fermentation to acetate V
1. pyruvate dehydrogenase E1 component beta subunit (PYRUVDEH-RXN)
   pyruvate + NAD+ + CoA → acetyl-CoA + CO2 + NADH  (cytosol)
   Genes: (FisN_13Hh297 and FisN_13Lh297) or (FisN_38Hh010 and FisN_38Lh010) or (FisN_20Lh183 and FisN_20Hh183) or (FisN_12Lh029 and FisN_12Hh029) or (FisN_3Lh038 and FisN_3Hh038)
2. succinyl-CoA synthetase beta subunit (SUCCCOASYN-RXN)
   succinate + CoA + ATP ⇌ succinyl-CoA + ADP + phosphate  (cytosol)
   Genes: (FisN_9Hh080 and FisN_9Lh080) or (FisN_14Hh206 and FisN_14Lh206)

queuosine biosynthesis II (queuine salvage)
1. queuine tRNA-ribosyltransferase (QUEUOSINE-TRNA-RIBOSYLTRANSFERASE-RXN)
   a guanine34 in tRNA + queuine → a queuosine34 in tRNA + guanine  (cytosol)
   Genes: (FisN_3Lh090 and FisN_3Hh090) or (FisN_24Hh124 and FisN_24Lh124)

2,5-xylenol and 3,5-xylenol degradation
1. (R)-2-Methylmalate hydro-lyase (R-2-METHYLMALATE-DEHYDRATASE-RXN)
   (R)-citramalate ⇌ citraconate + H2O  (cytosol)
   Genes: (FisN_6Lh385 and FisN_6Hh385) or (FisN_6Hh354 and FisN_6Lh354)

3-methylthiopropanoate biosynthesis
1. 1,2-dihydroxy-3-keto-5-methylthiopentene dioxygenase (R146-RXN)
   1,2-dihydroxy-5-(methylsulfanyl)pent-1-en-3-one + dioxygen → H+ + 3-(methylsulfanyl)propanoate + formate + carbon monoxide  (cytosol)
   Genes: (FisN_25Lh094 and FisN_25Hh094) or (FisN_7Hh302 and FisN_7Lh302)

(R)-cysteate degradation
1. (2R)-3-sulfolactate dehydrogenase (NAD+) (R230-RXN)
   (2R)-3-sulfolactate + NAD+ ⇌ H+ + 3-sulfopyruvate + NADH  (cytosol)
   Genes: FisN_8Hh356 and FisN_8Lh356
2. aspartate aminotransferase, mitochondrial (RXN-11737)
   L-cysteate + 2-oxoglutarate ⇌ 3-sulfopyruvate + L-glutamate  (cytosol)
   Genes: (FisN_22Hh121 and FisN_22Lh121) or (FisN_24Hh010 and FisN_24Lh010) or (FisN_21Hh146 and FisN_21Lh146) or (FisN_33Hh038 and FisN_33Lh038) or (FisN_23Hh166) or (FisN_23Lh166)

coenzyme M biosynthesis I
1. (2R)-3-sulfolactate dehydrogenase (NAD+) (R230-RXN)
   (2R)-3-sulfolactate + NAD+ ⇌ H+ + 3-sulfopyruvate + NADH  (cytosol)
   Genes: FisN_8Hh356 and FisN_8Lh356

acrylonitrile degradation I
1. Acrylamidase (R311-RXN)
   acrylamide + H2O → ammonium + acrylate  (cytosol)
   Genes: (FisN_12Lu181) or (FisN_10Hh244 and FisN_10Lh244) or (FisN_7Hh061 and FisN_7Lh061)

adenosylcobinamide-GDP biosynthesis from cobyrinate a,c-diamide
1. cob(II)yrinic acid-a,c-diamide:FMN oxidoreductase (R343-RXN)
   a [reduced flavoprotein] + 2 cob(II)yrinate a,c-diamide-[corrinoid adenosyltranferase] → an [oxidized flavoprotein] + 2 cob(I)yrinate a,c-diamide-[corrinoid adenosyltranferase] + 2 H+  (cytosol)

glycerol-3-phosphate to fumarate electron transfer
1. succinate dehydrogenase (ubiquinone) cytochrome b560 subunit (R601-RXN)
   a menaquinol + fumarate ⇌ succinate + a menaquinone  (cytosol)
   Genes: (FisN_10Lh148 and FisN_10Hh148) or (FisN_11Lh010 and FisN_11Hh010) or (FisN_18Lh084 and FisN_18Hh084) or (FisN_24Hh229 and FisN_24Lh229) or (FisN_15Hh182 and FisN_15Lh182) or (FisN_17Hh111 and FisN_17Lh111)
2. glycerol-3-phosphate dehydrogenase (RXN-15740)
   a menaquinone + sn-glycerol 3-phosphate → a menaquinol + glycerone phosphate  (cytosol)
   Genes: (FisN_3Lh478 and FisN_3Hh478) or (FisN_10Lh296 and FisN_10Hh296) or (FisN_2Hh123 and FisN_2Lh123) or (FisN_16Lh076 and FisN_16Hh076)

NADH to fumarate electron transfer
1. succinate dehydrogenase (ubiquinone) cytochrome b560 subunit (R601-RXN)
   a menaquinol + fumarate ⇌ succinate + a menaquinone  (cytosol)
   Genes: (FisN_10Lh148 and FisN_10Hh148) or (FisN_11Lh010 and FisN_11Hh010) or (FisN_18Lh084 and FisN_18Hh084) or (FisN_24Hh229 and FisN_24Lh229) or (FisN_15Hh182 and FisN_15Lh182) or (FisN_17Hh111 and FisN_17Lh111)

hydrogen to fumarate electron transfer
1. succinate dehydrogenase (ubiquinone) cytochrome b560 subunit (R601-RXN)
   a menaquinol + fumarate ⇌ succinate + a menaquinone  (cytosol)
   Genes: (FisN_10Lh148 and FisN_10Hh148) or (FisN_11Lh010 and FisN_11Hh010) or (FisN_18Lh084 and FisN_18Hh084) or (FisN_24Hh229 and FisN_24Lh229) or (FisN_15Hh182 and FisN_15Lh182) or (FisN_17Hh111 and FisN_17Lh111)

roseoflavin biosynthesis
1. riboflavin kinase (RIBOFLAVINKIN-RXN)
   ATP + riboflavin → FMN + ADP + H+  (cytosol)
   Genes: (FisN_16Hh282 and FisN_16Lh282) or (FisN_1Lh600 and FisN_1Hh600)

ribose phosphorylation
1. ribokinase (RIBOKIN-RXN)
   D-ribofuranose + ATP → D-ribofuranose 5-phosphate + ADP + H+  (cytosol)
   Genes: (FisN_1Lh278 and FisN_1Hh278) or (FisN_6Hh136 and FisN_6Lh136) or (FisN_12Hh151 and FisN_12Lh151) or (FisN_1Lh549 and FisN_1Hh549) or (FisN_11Lh040 and FisN_11Hh040) or (FisN_11Hh035 and FisN_11Lh035) or (FisN_1Lh549 and FisN_6Hh136 and FisN_1Hh549 and FisN_6Lh136)

putrescine degradation III
1. diamine N-acetyltransferase (RXN-0)
   acetyl-CoA + putrescine → N-acetylputrescine + CoA + H+  (cytosol)
   Genes: FisN_1Hh420 and FisN_1Lh420

canavanine biosynthesis
1. argininosuccinate synthase (RXN-10)
   O-ureido-L-homoserine + L-aspartate + ATP → H+ + canavaninosuccinate + AMP + diphosphate  (cytosol)
   Genes: FisN_6Lh183 and FisN_6Hh183
2. argininosuccinate lyase (RXN-22)
   canavaninosuccinate → L-canavanine + fumarate  (cytosol)
   Genes: FisN_5Hh324 and FisN_5Lh324

cinnamate and 3-hydroxycinnamate degradation to 2-hydroxypentadienoate
1. 3-(3-hydroxy-phenyl)propionate hydroxylase (RXN-10040)
   3-hydroxycinnamate + dioxygen + NADH + H+ → 2,3-dihydroxy-trans-cinnamate + H2O + NAD+  (cytosol)
   Genes: FisN_1Hh609

methylsalicylate degradation
1. 4-methylsalicylate hydroxylase (RXN-10078)
   4-methylsalicylate + dioxygen + NADH + 2 H+ → 4-methylcatechol + CO2 + H2O + NAD+  (cytosol)
   Genes: (FisN_5Hh260 and FisN_23Lh096 and FisN_7Lh169 and FisN_5Lh260 and FisN_7Hh169 and FisN_23Hh096) or (FisN_1Lh382 and FisN_1Hh382) or (FisN_7Lh169 and FisN_7Hh169) or (FisN_5Hh444 and FisN_5Lh444) or (FisN_16Lh154 and FisN_16Hh154)
2. 5-methylsalicylate hydroxylase (RXN-10079)
   5-methylsalicylate + dioxygen + NADH + 2 H+ → 4-methylcatechol + CO2 + H2O + NAD+  (cytosol)
   Genes: (FisN_5Hh260 and FisN_23Lh096 and FisN_7Lh169 and FisN_5Lh260 and FisN_7Hh169 and FisN_23Hh096) or (FisN_1Lh382 and FisN_1Hh382) or (FisN_7Lh169 and FisN_7Hh169) or (FisN_5Hh444 and FisN_5Lh444) or (FisN_16Lh154 and FisN_16Hh154)

4-methylcatechol degradation (ortho cleavage)
1. RXN-10085
   succinyl-CoA + 4-methyl-3-oxoadipate → succinate + 4-methyl-3-oxoadipyl-CoA  (cytosol)
   Genes: FisN_2Lh543 and FisN_2Hh543

cuticular wax biosynthesis
1. RXN-1025
   a very-long-chain fatty aldehyde → a very long-chain alkane + carbon monoxide  (cytosol)
   Genes: FisN_33Lh055 and FisN_33Hh055 and FisN_9Lu089
2. diacylglycerol O-acyltransferase 2 (RXNQT-4193)
   a very-long-chain fatty alcohol + a long-chain fatty acyl-CoA → a very-long-chain alcohol--long-chain acyl wax ester + CoA  (cytosol)
   Genes: (FisN_23Lh193 and FisN_23Hh193) or (FisN_3Hh339) or (FisN_3Hh340) or (FisN_3Lh340) or (FisN_21Lh158)

3,4-dichlorobenzoate degradation
1. RXN-10425
   5-chloroprotocatechuate + dioxygen → 6-chloro-2-hydroxy-4-carboxymuconate-6-semialdehyde + H+  (cytosol)
   Genes: FisN_2Hh386 and FisN_2Lh386

3-chlorobenzoate degradation II (via protocatechuate)
1. RXN-10425
   5-chloroprotocatechuate + dioxygen → 6-chloro-2-hydroxy-4-carboxymuconate-6-semialdehyde + H+  (cytosol)
   Genes: FisN_2Hh386 and FisN_2Lh386

5-nitroanthranilate degradation
1. 3-Fumarylpyruvate acylhydrolase (RXN-10445)
   3-fumarylpyruvate + H2O → H+ + fumarate + pyruvate  (cytosol)
   Genes: FisN_21Hh155 and FisN_21Lh155

gentisate degradation I
1. 3-Fumarylpyruvate acylhydrolase (RXN-10445)
   3-fumarylpyruvate + H2O → H+ + fumarate + pyruvate  (cytosol)
   Genes: FisN_21Hh155 and FisN_21Lh155

jasmonoyl-L-isoleucine inactivation
1. RXN-10451
   3'-phosphoadenylyl-sulfate + cis-tuberonic acid → adenosine 3',5'-bisphosphate + cis-12-sulfojasmonate + H+  (cytosol)
   Genes: FisN_16Hh145 and FisN_16Lh145

myxol-2' fucoside biosynthesis
1. lycopene beta-cyclase (RXN-10644)
   rhodopin → 1'-hydroxy-γ-carotene  (cytosol)
   Genes: FisN_3Lh499 and FisN_3Hh499

palmitoleate biosynthesis IV (fungi and animals)
1. stearoyl-CoA desaturase (RXN-10664)
   palmitoyl-CoA + 2 a ferrocytochrome b5 + dioxygen + 2 H+ → palmitoleoyl-CoA + 2 a ferricytochrome b5 + 2 H2O  (cytosol)
   Genes: (FisN_1Lh559 and FisN_1Lu562 and FisN_1Hh559 and FisN_1Hu555) or (FisN_17Hh236 and FisN_17Lh236) or (FisN_10Lh205 and FisN_10Hh205)
2. RXN-10662
   palmitoleoyl-CoA + H2O → H+ + palmitoleate + CoA  (cytosol)
   Genes: (FisN_6Lh119 and FisN_6Hh119) or (FisN_1Lh065 and FisN_1Hh065) or (FisN_20Hh035 and FisN_20Lh035)

sorgoleone biosynthesis
1. stearoyl-CoA desaturase (RXN-10664)
   palmitoyl-CoA + 2 a ferrocytochrome b5 + dioxygen + 2 H+ → palmitoleoyl-CoA + 2 a ferricytochrome b5 + 2 H2O  (cytosol)
   Genes: (FisN_1Lh559 and FisN_1Lu562 and FisN_1Hh559 and FisN_1Hu555) or (FisN_17Hh236 and FisN_17Lh236) or (FisN_10Lh205 and FisN_10Hh205)

esterified suberin biosynthesis
1. HHT (RXN-10749)
   feruloyl-CoA + 16-hydroxypalmitate → CoA + 16-feruloyloxypalmitate  (cytosol)
   Genes: FisN_12Hh071 and FisN_12Lh071

L-phenylalanine degradation II (anaerobic)
1. aspartate aminotransferase, mitochondrial (RXN-10814)
   L-phenylalanine + 2-oxoglutarate ⇌ 3-phenyl-2-oxopropanoate + L-glutamate  (cytosol)
   Genes: (FisN_22Hh121 and FisN_22Lh121) or (FisN_25Hu214 and FisN_23Hh166 and FisN_23Lh166) or (FisN_24Hh010 and FisN_24Lh010) or (FisN_21Hh146 and FisN_21Lh146) or (FisN_13Lh101 and FisN_13Hh101) or (FisN_33Hh038 and FisN_33Lh038)

L-phenylalanine degradation VI (Stickland reaction)
1. aspartate aminotransferase, mitochondrial (RXN-10814)
   L-phenylalanine + 2-oxoglutarate ⇌ 3-phenyl-2-oxopropanoate + L-glutamate  (cytosol)
   Genes: (FisN_22Hh121 and FisN_22Lh121) or (FisN_25Hu214 and FisN_23Hh166 and FisN_23Lh166) or (FisN_24Hh010 and FisN_24Lh010) or (FisN_21Hh146 and FisN_21Lh146) or (FisN_13Lh101 and FisN_13Hh101) or (FisN_33Hh038 and FisN_33Lh038)

phenylethylamine degradation I
1. phenylethylamine oxidase (RXN-10817)
   2-phenylethylamine + dioxygen + H2O → phenylacetaldehyde + ammonium + hydrogen peroxide  (cytosol)
   Genes: (FisN_24Lh046 and FisN_24Hh046) or (FisN_11Hh110 and FisN_11Lh110) or (FisN_24Lh207 and FisN_24Hh207) or (FisN_21Lh257 and FisN_21Hh257) or (FisN_28Lh009 and FisN_28Hh009) or (FisN_UnNu015 and FisN_23Hh197 and FisN_23Lh197 and FisN_4Lu510) or (FisN_24Hh083 and FisN_24Lh083) or (FisN_13Hh302 and FisN_13Lh302) or (FisN_3Hh177 and FisN_3Lh177)

phosalacine biosynthesis
1. 1-carboxyvinyl carboxyphosphonate phosphorylmutase (RXN-10827)
   1-carboxyvinyl carboxyphosphonate → carboxyphosphinopyruvate  (cytosol)
   Genes: FisN_12Lh336 and FisN_12Hh336
2. carboxyphosphonopyruvate carboxy-lyase (RXN-10828)
   carboxyphosphinopyruvate + H+ → 3-(hydroxyphosphinoyl)pyruvate + CO2  (cytosol)
   Genes: FisN_12Lh336 and FisN_12Hh336

phosphinothricin tripeptide biosynthesis
1. 1-carboxyvinyl carboxyphosphonate phosphorylmutase (RXN-10827)
   1-carboxyvinyl carboxyphosphonate → carboxyphosphinopyruvate  (cytosol)
   Genes: FisN_12Lh336 and FisN_12Hh336
2. carboxyphosphonopyruvate carboxy-lyase (RXN-10828)
   carboxyphosphinopyruvate + H+ → 3-(hydroxyphosphinoyl)pyruvate + CO2  (cytosol)
   Genes: FisN_12Lh336 and FisN_12Hh336

retinol biosynthesis
1. retinol dehydrogenase 12 (RXN-10841)
   all-trans-retinol + NADP+ ⇌ NADPH + all-trans-retinal + H+  (cytosol)
   Genes: (FisN_26Lh121 and FisN_26Hh121) or (FisN_8Lu264) or (FisN_1Hh162 and FisN_1Lh162) or (FisN_19Hh040) or (FisN_11Hh015) or (FisN_19Lh040)
2. beta-carotene 15,15'-dioxygenase (RXN-13374)
   β-carotene + dioxygen → 2 all-trans-retinal  (cytosol)
   Genes: FisN_9Hh063

the visual cycle I (vertebrates)
1. retinol dehydrogenase 12 (RXN-10841)
   all-trans-retinol + NADP+ ⇌ NADPH + all-trans-retinal + H+  (cytosol)
   Genes: (FisN_26Lh121 and FisN_26Hh121) or (FisN_8Lu264) or (FisN_1Hh162 and FisN_1Lh162) or (FisN_19Hh040) or (FisN_11Hh015) or (FisN_19Lh040)
2. 11-cis-retinol dehydrogenase (RXN-12551)
   an 11-cis-retinol-[retinal-binding protein] + NAD+ → NADH + an 11-cis-retinal-[retinal-binding protein] + H+  (cytosol)
   Genes: (FisN_20Lh164 and FisN_20Hh164) or (FisN_20Lh225 and FisN_20Hh225)

superpathway of sulfide oxidation (Acidithiobacillus ferrooxidans)
1. RXN-10851
   2 S-sulfanylglutathione + a reduced two electron carrier ⇌ bisorganyltrisulfane + hydrogen sulfide + an oxidized electron carrier  (cytosol)

L-dopa degradation
1. catechol O-methyltransferase (RXN-10870)
   S-adenosyl-L-methionine + L-dopa → 3-O-methyldopa + S-adenosyl-L-homocysteine + H+  (cytosol)
   Genes: (FisN_3Hh144 and FisN_3Lh144) or (FisN_3Hh338) or (FisN_3Lh338)

peptidoglycan biosynthesis III (mycobacteria)
1. RXN-11028
   UDP-N-acetyl-α-D-muramoyl-L-alanyl-γ-D-glutamyl-meso-2,6-diaminopimeloyl-D-alanyl-D-alanine + trans,octacis-decaprenyl phosphate → Mur2Ac(oyl-L-Ala-γ-D-Glu-DAP-D-Ala-D-Ala)-PP-Dec + UMP  (cytosol)
   Genes: (FisN_22Lh036 and FisN_22Hh036) or (FisN_1Lh080 and FisN_1Hh080)

melatonin degradation I
1. melatonin 6-hydroxylase (RXN-11056)
   melatonin + a reduced [NADPH-hemoprotein reductase] + dioxygen → 6-hydroxymelatonin + an oxidized [NADPH-hemoprotein reductase] + H2O  (cytosol)
   Genes: (FisN_1Lh134 and FisN_1Hh134) or (FisN_16Lh217 and FisN_16Hh217)
2. melatonin O-demethylase (RXN-11057)
   melatonin + a reduced [NADPH-hemoprotein reductase] + dioxygen → N-acetyl-serotonin + an oxidized [NADPH-hemoprotein reductase] + formaldehyde + H2O  (cytosol)
   Genes: (FisN_1Lh134 and FisN_1Hh134) or (FisN_16Lh217 and FisN_16Hh217)

seleno-amino acid detoxification and volatilization I
1. S-Adenosyl-L-methionine:L-methionine S-methyltransferase (RXN-11062)
   S-adenosyl-L-methionine + L-selenomethionine → S-adenosyl-L-homocysteine + Se-methyl-Se-L-methionine  (cytosol)
   Genes: FisN_14Hh379

seleno-amino acid detoxification and volatilization II
1. S-Adenosyl-L-methionine:L-methionine S-methyltransferase (RXN-11062)
   S-adenosyl-L-methionine + L-selenomethionine → S-adenosyl-L-homocysteine + Se-methyl-Se-L-methionine  (cytosol)
   Genes: FisN_14Hh379

thymine degradation
1. 5,6-Dihydrothymine amidohydrolase (RXN-11211)
   5,6-dihydrothymine + H2O ⇌ 3-(carbamoylamino)-2-methylpropanoate + H+  (cytosol)
   Genes: FisN_35Hh042 and FisN_35Lh042
2. 3-Ureidoisobutyrate amidohydrolase (RXN-11210)
   3-(carbamoylamino)-2-methylpropanoate + H2O + 2 H+ → (R)-3-amino-2-methylpropanoate + ammonium + CO2  (cytosol)
   Genes: FisN_2Lh187 and FisN_2Hh187

homocarnosine biosynthesis
1. L-histidine:4-aminobutanoate ligase (ADP-forming) (RXN-11222)
   4-aminobutanoate + L-histidine + ATP → H+ + homocarnosine + ADP + phosphate  (cytosol)
   Genes: FisN_28Lh022 and FisN_28Hh022

caffeoylglucarate biosynthesis
1. 4-coumarate--CoA ligase (RXN-1126)
   trans-caffeate + CoA + ATP → (E)-caffeoyl-CoA + AMP + diphosphate  (cytosol)
   Genes: (FisN_5Lh284 and FisN_5Hh284) or (FisN_32Hu037)

trans-caffeate degradation (aerobic)
1. 4-coumarate--CoA ligase (RXN-1126)
   trans-caffeate + CoA + ATP → (E)-caffeoyl-CoA + AMP + diphosphate  (cytosol)
   Genes: (FisN_5Lh284 and FisN_5Hh284) or (FisN_32Hu037)

suberin monomers biosynthesis
1. 4-coumarate--CoA ligase (RXN-1126)
   trans-caffeate + CoA + ATP → (E)-caffeoyl-CoA + AMP + diphosphate  (cytosol)
   Genes: (FisN_5Lh284 and FisN_5Hh284) or (FisN_32Hu037)

pyridoxal 5'-phosphate biosynthesis II
1. 5'-phosphate synthase pdxT subunit (RXN-11322)
   aldehydo-D-ribose 5-phosphate + D-glyceraldehyde 3-phosphate + L-glutamine → pyridoxal 5'-phosphate + L-glutamate + phosphate + 3 H2O + H+  (cytosol)
   Genes: (FisN_3Lh284 and FisN_3Hh284) or (FisN_24Lh155 and FisN_24Hh155)

peptidoglycan biosynthesis V (beta-lactam resistance)
1. RXN-11347
   UDP-N-acetyl-α-D-muramoyl-L-alanyl-γ-D-glutamyl-L-lysyl-D-alanine + di-trans,octa-cis-undecaprenyl phosphate → Und-PP-Mur2Ac-L-Ala-γ-D-Glu-L-Lys-D-Ala + UMP  (cytosol)
   Genes: (FisN_22Lh036 and FisN_22Hh036) or (FisN_1Lh080 and FisN_1Hh080)

ceramide degradation
1. sphingosine kinase (RXN-11376)
   a sphingoid base + ATP → a sphingoid 1-phosphate + ADP + H+  (cytosol)
   Genes: FisN_16Hh151 and FisN_16Lh151

8-amino-7-oxononanoate biosynthesis IV
1. 8-amino-7-oxononanoate synthase (RXN-11484)
   a pimeloyl-[acp] + L-alanine + H+ → (8S)-8-amino-7-oxononanoate + CO2 + a soluble [acyl-carrier protein]  (cytosol)
   Genes: (FisN_17Hh011 and FisN_17Lh011) or (FisN_1Lh622 and FisN_1Hh622) or (FisN_3Hh376 and FisN_3Lh376) or (FisN_16Lh085 and FisN_16Hh085)

8-amino-7-oxononanoate biosynthesis II
1. 8-amino-7-oxononanoate synthase (RXN-11484)
   a pimeloyl-[acp] + L-alanine + H+ → (8S)-8-amino-7-oxononanoate + CO2 + a soluble [acyl-carrier protein]  (cytosol)
   Genes: (FisN_17Hh011 and FisN_17Lh011) or (FisN_1Lh622 and FisN_1Hh622) or (FisN_3Hh376 and FisN_3Lh376) or (FisN_16Lh085 and FisN_16Hh085)

farnesylcysteine salvage pathway
1. prenylcysteine oxidase / farnesylcysteine lyase (RXN-11623)
   S-(2E,6E)-farnesyl-L-cysteine + dioxygen + H2O → (2E,6E)-farnesal + L-cysteine + hydrogen peroxide  (cytosol)
   Genes: FisN_12Lh294 and FisN_12Hh294
2. CTP:2-trans,6-trans-farnesol O-phosphotransferase (RXN-11625)
   CTP + (2E,6E)-farnesol → CDP + (2E,6E)-farnesyl phosphate + H+  (cytosol)
   Genes: FisN_9Lh352 and FisN_9Hh352

spirilloxanthin and 2,2'-diketo-spirilloxanthin biosynthesis
1. 1-hydroxy-1,2-dihydrolycopene:acceptor oxidoreductase (RXN-11647)
   rhodopin + an oxidized electron carrier → 3,4-didehydrorhodopin + a reduced two electron carrier  (cytosol)
   Genes: FisN_32Lh044 and FisN_32Hh044

flexixanthin biosynthesis
1. 1-hydroxy-1,2-dihydrolycopene:acceptor oxidoreductase (RXN-11647)
   rhodopin + an oxidized electron carrier → 3,4-didehydrorhodopin + a reduced two electron carrier  (cytosol)
   Genes: FisN_32Lh044 and FisN_32Hh044
2. lycopene beta-cyclase (RXN-19178)
   3,4-didehydrorhodopin → myxocoxanthin  (cytosol)
   Genes: FisN_3Lh499 and FisN_3Hh499

arachidonate biosynthesis I (6-desaturase, lower eukaryotes)
1. RXN-11680
   a [glycerolipid]-linoleate + dioxygen + 2 a ferrocytochrome b5 + 2 H+ → a [glycerolipid]-γ-linolenate + 2 a ferricytochrome b5 + 2 H2O  (cytosol)
   Genes: (FisN_23Lh099 and FisN_23Hh099) or (FisN_17Hh236 and FisN_17Lh236)
2. di-homo-γ-linolenate Δ5 desaturase (RXN-8346)
   a [glycerolipid]-di-homo-γ-linolenate + 2 a ferrocytochrome b5 + dioxygen + 2 H+ → 2 H2O + a [glycerolipid]-arachidonate + 2 a ferricytochrome b5  (cytosol)
   Genes: FisN_19Lh054

3-sulfopropanediol degradation
1. (R)-2,3-dihydroxypropane-1-sulfonate:NAD+ 3-oxidoreductase (RXN-11727)
   (2R)-3-sulfopropanediol + 2 NAD+ + H2O → (2R)-3-sulfolactate + 2 NADH + 3 H+  (cytosol)
   Genes: FisN_6Hh394 and FisN_6Lh394

sulfolactate degradation III
1. aspartate aminotransferase, mitochondrial (RXN-11737)
   L-cysteate + 2-oxoglutarate ⇌ 3-sulfopyruvate + L-glutamate  (cytosol)
   Genes: (FisN_22Hh121 and FisN_22Lh121) or (FisN_24Hh010 and FisN_24Lh010) or (FisN_21Hh146 and FisN_21Lh146) or (FisN_33Hh038 and FisN_33Lh038) or (FisN_23Hh166) or (FisN_23Lh166)

coenzyme M biosynthesis II
1. aspartate aminotransferase, mitochondrial (RXN-11737)
   L-cysteate + 2-oxoglutarate ⇌ 3-sulfopyruvate + L-glutamate  (cytosol)
   Genes: (FisN_22Hh121 and FisN_22Lh121) or (FisN_24Hh010 and FisN_24Lh010) or (FisN_21Hh146 and FisN_21Lh146) or (FisN_33Hh038 and FisN_33Lh038) or (FisN_23Hh166) or (FisN_23Lh166)

juvenile hormone III biosynthesis I
1. farnesyl diphosphate phosphatase (RXN-11776)
   (2E,6E)-farnesyl diphosphate + H2O → H+ + (2E,6E)-farnesyl phosphate + phosphate  (cytosol)
   Genes: FisN_24Hh172 and FisN_24Lh172

L-ascorbate degradation IV
1. L-Idonate:NAD oxidoreductase (RXN-12107)
   L-idonate + NAD+ → 5-dehydro-D-gluconate + NADH + H+  (cytosol)
   Genes: FisN_UnNu018 and FisN_4Lu513

ganglio-series glycosphingolipids biosynthesis
1. 1-4 galactosyltransferase (RXN-12119)
   UDP-α-D-galactose + a β-D-glucosyl-N-acylsphingosine → a lactosylceramide + H+ + UDP  (cytosol)
   Genes: FisN_20Hh076 and FisN_20Lh076
2. RXN-18287
   CMP-N-acetyl-β-neuraminate + a ganglioside GA1 → CMP + H+ + a ganglioside GM1b  (cytosol)
   Genes: FisN_2Hh205 and FisN_2Lh205

globo-series glycosphingolipids biosynthesis
1. 1-4 galactosyltransferase (RXN-12119)
   UDP-α-D-galactose + a β-D-glucosyl-N-acylsphingosine → a lactosylceramide + H+ + UDP  (cytosol)
   Genes: FisN_20Hh076 and FisN_20Lh076
2. RXN-18299
   CMP-N-acetyl-β-neuraminate + SSEA-3 → SSEA-4 + CMP + H+  (cytosol)
   Genes: FisN_2Hh205 and FisN_2Lh205

lacto-series glycosphingolipids biosynthesis
1. 1-4 galactosyltransferase (RXN-12119)
   UDP-α-D-galactose + a β-D-glucosyl-N-acylsphingosine → a lactosylceramide + H+ + UDP  (cytosol)
   Genes: FisN_20Hh076 and FisN_20Lh076

solasodine glycosylation
1. sterol 3beta-glucosyltransferase (RXN-12123)
   UDP-α-D-glucose + solasodine → UDP + solasodine 3-O-β-D-glucoside + H+  (cytosol)
   Genes: FisN_16Hh270 and FisN_16Lh270